# Bacillus sp. AR4-2

Carbohydrate-active enzymes of this genome, by CAZy family (locus or protein name [GenBank protein]).
Taxonomy ID: 2217825
Lineage: cellular organisms; Bacteria; Bacillati; Bacillota; Bacilli; Caryophanales; Bacillaceae; Bacillus; Bacillus cereus group; unclassified Bacillus cereus group
Glycoside Hydrolases (GH) in 33 proteins; GlycosylTransferases (GT) in 50 proteins; Carbohydrate Esterases (CE) in 13 proteins; Auxiliary Activitys (AA) in 2 proteins; Carbohydrate-Binding Modules (CBM) in 15 proteins

GH4 (1): DN399_25620 [QEL71290.1]
GH8 (1): DN399_13115 [QEL68947.1]
GH13 (5): DN399_19690 [QEL70186.1]; DN399_16940 [QEL69656.1]; DN399_05770 [QEL67581.1]; DN399_03255 (TreC) [QEL67137.1]; DN399_02185 [QEL66947.1]
GH18 (1): DN399_18220 [QEL69904.1]
GH18+CBM2 (1): DN399_02260 [QEL66961.1]
GH18+CE4+GT2 (1): DN399_16630 [QEL69600.1]
GH23 (5): DN399_08200 [QEL68048.1]; DN399_11890 [QEL68734.1]; DN399_27310 [QEL71750.1]; DN399_18085 [QEL71660.1]; DN399_27865 [QEL71847.1]
GH25 (4): DN399_10970 [QEL68568.1]; DN399_12745 [QEL68884.1]; DN399_17985 [QEL69859.1]; DN399_13805 [QEL69076.1]
GH32 (1): DN399_03940 [QEL67245.1]
GH73 (2): DN399_04570 [QEL67363.1]; DN399_11905 [QEL68737.1]
GH113 (1): DN399_15785 [QEL69444.1]
GH126 (1): DN399_25690 [QEL71304.1]
GH170 (3): DN399_04290 [QEL67313.1]; DN399_04115 [QEL67278.1]; DN399_04145 [QEL67284.1]
GHnc (1): DN399_09435 [QEL68281.1]
GT1 (3): DN399_13685 [QEL69054.1]; DN399_09940 [QEL68377.1]; DN399_12855 [QEL68904.1]
GT2 (9): DN399_10755 [QEL68528.1]; DN399_06035 [QEL67631.1]; DN399_16645 [QEL69603.1]; DN399_07850 [QEL67979.1]; DN399_25945 [QEL71350.1]; DN399_25785 [QEL71321.1]; DN399_26780 [QEL71509.1]; DN399_26795 [QEL71512.1]; DN399_06015 [QEL71592.1]
GT2+GT2 (6): DN399_14775 [QEL69261.1]; DN399_09305 [QEL68256.1]; DN399_14755 [QEL69258.1]; DN399_02545 [QEL67017.1]; DN399_02560 [QEL71574.1]; DN399_14770 [QEL71638.1]
GT4 (8): DN399_07855 [QEL67980.1]; DN399_07575 (BshA) [QEL67929.1]; DN399_25960 [QEL71353.1]; DN399_26745 [QEL71502.1]; DN399_25965 [QEL71354.1]; DN399_25990 [QEL71359.1]; DN399_25970 [QEL71355.1]; DN399_23370 [QEL70887.1]
GT4+GT2 (1): DN399_01670 [QEL66853.1]
GT5 (1): DN399_23955 [QEL71691.1]
GT26 (2): DN399_14050 [QEL69123.1]; DN399_26740 [QEL71501.1]
GT28 (4): DN399_18345 [QEL69927.1]; DN399_02580 [QEL67023.1]; DN399_20940 [QEL70420.1]; DN399_19155 [QEL71664.1]
GT35 (1): DN399_23950 [QEL70998.1]
GT51 (6): DN399_05350 [QEL67504.1]; DN399_07645 [QEL67943.1]; DN399_02825 [QEL67054.1]; DN399_11030 [QEL68580.1]; DN399_07170 [QEL67853.1]; DN399_26515 [QEL71457.1]
GT102 (1): DN399_10760 [QEL68529.1]
GT119 (4): DN399_19160 (SpovE) [QEL70086.1]; DN399_19350 [QEL70120.1]; DN399_20430 [QEL70329.1]; DN399_06010 [QEL67627.1]
GT121 (1): DN399_07845 [QEL67978.1]
GTnc+GTnc (1): DN399_17115 [QEL69690.1]
CE4 (10): DN399_18635 [QEL69983.1]; DN399_00880 (PdaB) [QEL66740.1]; DN399_09460 [QEL68285.1]; DN399_02455 (PdaA) [QEL67000.1]; DN399_08775 [QEL68156.1]; DN399_15505 [QEL69394.1]; DN399_17635 (PdaB) [QEL69793.1]; DN399_14375 [QEL69186.1]; DN399_09395 [QEL68274.1]; DN399_25595 [QEL71285.1]
CE9 (1): DN399_19900 (NagA) [QEL71671.1]
CE14 (1): DN399_07570 (Bshb1) [QEL67928.1]
AA10 (1): DN399_13835 [QEL69081.1]
AA10+CBM5 (1): DN399_13680 [QEL69053.1]
CBM32 (1): DN399_08970 [QEL68194.1]
CBM34+GH13 (1): DN399_19685 [QEL70185.1]
CBM41+CBM48+GH13 (1): DN399_13385 (PulA) [QEL68996.1]
CBM48+GH13 (1): DN399_23970 [QEL71001.1]
CBM50 (4): DN399_07295 [QEL67875.1]; DN399_07330 [QEL67882.1]; DN399_21805 [QEL70590.1]; DN399_21965 (SpoviD) [QEL70621.1]
CBM50+CBM50 (1): DN399_18420 [QEL69941.1]
CBM50+CBM50+GH18 (1): DN399_17585 [QEL69783.1]
CBM68+CBM48+GH13 (1): DN399_23085 (PulA) [QEL70834.1]